# Pantothenate and CoA biosynthesis - Serpentinimonas maccroryi
KEGG pathway cbab00770
Organism: Serpentinimonas maccroryi (Prokaryotes > Bacteria > Betaproteobacteria > Serpentinimonas)
The steps and any description are KEGG's general ones. This genome's genes are matched to them by orthology.
Class: Metabolism > Metabolism of cofactors and vitamins

Coenzyme A biosynthesis, pantothenate => CoA (module M00120, complete in this genome):
1. Pantothenate => D-4'-Phosphopantothenate. ATP + Pantothenate <=> ADP + D-4'-Phosphopantothenate (R03018, EC 2.7.1.33). Catalysed by type III pantothenate kinase: SMCB_1903.
2. D-4'-Phosphopantothenate => (R)-4'-Phosphopantothenoyl-L-cysteine. CTP + D-4'-Phosphopantothenate + L-Cysteine <=> CMP + Diphosphate + (R)-4'-Phosphopantothenoyl-L-cysteine (R04231, EC 6.3.2.5). Catalysed by phosphopantothenoylcysteine decarboxylase / phosphopantothenate---cysteine ligase: dfp (SMCB_0978).
3. (R)-4'-Phosphopantothenoyl-L-cysteine => Pantetheine 4'-phosphate. (R)-4'-Phosphopantothenoyl-L-cysteine <=> Pantetheine 4'-phosphate + CO2 (R03269, EC 4.1.1.36). Catalysed by phosphopantothenoylcysteine decarboxylase / phosphopantothenate---cysteine ligase: dfp.
4. Pantetheine 4'-phosphate <=> Dephospho-CoA. ATP + Pantetheine 4'-phosphate <=> Diphosphate + Dephospho-CoA (R03035, EC 2.7.7.3). Catalysed by pantetheine-phosphate adenylyltransferase: SMCB_0874.
5. Dephospho-CoA => CoA. ATP + Dephospho-CoA <=> ADP + CoA (R00130, EC 2.7.1.24). Catalysed by dephospho-CoA kinase: SMCB_0140.

Pantothenate biosynthesis, valine/L-aspartate => pantothenate (module M00119, partly present):
1. L-Valine <=> 3-Methyl-2-oxobutanoic acid. L-Valine + 2-Oxoglutarate <=> 3-Methyl-2-oxobutanoic acid + L-Glutamate (R01214, EC 2.6.1.42). Catalysed by branched-chain amino acid aminotransferase: SMCB_0243.
2. 3-Methyl-2-oxobutanoic acid => 2-Dehydropantoate. 5,10-Methylenetetrahydrofolate + 3-Methyl-2-oxobutanoic acid + H2O <=> Tetrahydrofolate + 2-Dehydropantoate (R01226, EC 2.1.2.11). Catalysed by 3-methyl-2-oxobutanoate hydroxymethyltransferase: SMCB_1225.
3. 2-Dehydropantoate <=> (R)-Pantoate. Reaction R02472. No gene is listed for this step.
4. New starting compound: L-Aspartate => beta-Alanine. L-Aspartate <=> beta-Alanine + CO2 (R00489, EC 4.1.1.11). Catalysed by aspartate 1-decarboxylase: SMCB_1056.
5. (R)-Pantoate + beta-Alanine => Pantothenate. ATP + (R)-Pantoate + beta-Alanine <=> AMP + Diphosphate + Pantothenate (R02473, EC 6.3.2.1). Catalysed by pantoate--beta-alanine ligase: SMCB_1226.

Further reactions:
* CoA + Apo-[acyl-carrier protein] => Acyl-carrier protein + Adenosine 3',5'-bisphosphate. CoA + Apo-[acyl-carrier protein] <=> Adenosine 3',5'-bisphosphate + Acyl-carrier protein (R01625, EC 2.7.8.7). Catalysed by holo-[acyl-carrier protein] synthase: acpS (SMCB_1672).
* Pyruvate => (S)-2-Acetolactate. (S)-2-Acetolactate + CO2 <=> 2 Pyruvate (R00226, EC 2.2.1.6). Catalysed by acetolactate synthase I/II/III large subunit: SMCB_0740, SMCB_1251, SMCB_1491; acetolactate synthase I/III small subunit: ilvH (SMCB_1490).
* (S)-2-Acetolactate => (R)-2,3-Dihydroxy-3-methylbutanoate. (R)-2,3-Dihydroxy-3-methylbutanoate + NADP+ <=> (S)-2-Acetolactate + NADPH + H+ (R04439, EC 1.1.1.86). Catalysed by ketol-acid reductoisomerase: ilvC (SMCB_1489).
* (R)-2,3-Dihydroxy-3-methylbutanoate => 3-Methyl-2-oxobutanoic acid. (R)-2,3-Dihydroxy-3-methylbutanoate <=> 3-Methyl-2-oxobutanoic acid + H2O (R04441, EC 4.2.1.9). Catalysed by dihydroxy-acid dehydratase: ilvD (SMCB_1223).
* Pantetheine => Pantetheine 4'-phosphate. ATP + Pantetheine <=> ADP + Pantetheine 4'-phosphate (R02971, EC 2.7.1.33). Catalysed by type III pantothenate kinase: SMCB_1903.
* N-((R)-Pantothenoyl)-L-cysteine => (R)-4'-Phosphopantothenoyl-L-cysteine. ATP + N-((R)-Pantothenoyl)-L-cysteine <=> ADP + (R)-4'-Phosphopantothenoyl-L-cysteine (R04391, EC 2.7.1.33). Catalysed by type III pantothenate kinase: SMCB_1903.

Modules complete in this genome:
* Valine/isoleucine biosynthesis, pyruvate => valine / 2-oxobutanoate => isoleucine (M00019)
* Coenzyme A biosynthesis, pantothenate => CoA (M00120)
